Malonyl-CoA biosynthesis in Gossypium tomentosum

Class: Lipid metabolism. Proteins placed by automatic annotation (unreviewed entries).

Sub-pathway: malonyl-CoA from acetyl-CoA
Step 1 of 1: biotin carboxylase (EC 6.3.4.14). Genes: ES332_D03G181600v1 (A0A5D2LP99), ES332_D02G130600v1 (A0A5D2LWH2), ES332_A03G033300v1 (A0A5D2R2G1), ES332_A02G112100v1 (A0A5D2RFT4)
  N(6)-biotinyl-L-lysyl-[protein] + hydrogencarbonate + ATP = N(6)-carboxybiotinyl-L-lysyl-[protein] + ADP + phosphate + H(+) [RHEA:13501]
Step 1 of 1: biotin carboxylase (EC 6.3.4.14); acetyl-CoA carboxylase (EC 6.4.1.2). Genes: ES332_D05G297700v1 (A0A5D2L1Y0), ES332_D01G236800v1 (A0A5D2MD44), ES332_A05G294900v1 (A0A5D2QKT5), ES332_A01G221500v1 (A0A5D2RTV7)
  N(6)-biotinyl-L-lysyl-[protein] + hydrogencarbonate + ATP = N(6)-carboxybiotinyl-L-lysyl-[protein] + ADP + phosphate + H(+) [RHEA:13501]
  hydrogencarbonate + acetyl-CoA + ATP = malonyl-CoA + ADP + phosphate + H(+) [RHEA:11308]
Step 1 of 1: acetyl-CoA carboxytransferase (EC 2.1.3.15). Genes: ES332_D13G113000v1 (A0A5D2HW37), ES332_D12G128700v1 (A0A5D2I9D8), ES332_D04G159400v1 (A0A5D2LEN6), ES332_A13G105100v1 (A0A5D2MKD1), ES332_A12G122900v1 (A0A5D2MVV9), ES332_A04G121700v1 (A0A5D2QYT7)
  N(6)-carboxybiotinyl-L-lysyl-[protein] + acetyl-CoA = N(6)-biotinyl-L-lysyl-[protein] + malonyl-CoA [RHEA:54728]
